Path2Models BMID000000142377: genome-scale metabolic model of Encephalitozoon intestinalis (strain ATCC 50506)
Generated automatically from KEGG and MetaCyc with the SuBliMinaL Toolbox for the Path2Models project (PMID 24180668). The file also holds 363 placeholder transport steps without genes, one for each metabolite, which are not listed.

The model has 237 reactions, 669 metabolites and 136 genes. Metabolites by compartment: intracellular 319, extracellular 317, biomass 33.
The model assigns no subsystems; reactions are grouped by the KEGG pathway of their KEGG reaction, so a group may be only a fragment of its pathway. Arrows are two-way because the pipeline did not curate directions.

Subsystems (reactions, genes):
- Pyrimidine metabolism: 43, 43
- Purine metabolism: 26, 37
- Glycolysis / Gluconeogenesis: 21, 13
- Aminoacyl-tRNA biosynthesis: 21, 21
- Pentose phosphate pathway: 13, 9
- Pyruvate metabolism: 12, 5
- Glycerophospholipid metabolism: 12, 8
- Methane metabolism: 11, 10
- Carbon fixation in photosynthetic organisms: 11, 8
- Glutathione metabolism: 11, 6
- One carbon pool by folate: 10, 6
- Terpenoid backbone biosynthesis: 10, 8
- Amino sugar and nucleotide sugar metabolism: 9, 7
- Fatty acid elongation: 9, 4
- Fatty acid degradation: 7, 2
- Biosynthesis of unsaturated fatty acids: 7, 4
- Folate biosynthesis: 6, 2
- Fructose and mannose metabolism: 5, 3
- Citrate cycle (TCA cycle): 5, 2
- Inositol phosphate metabolism: 5, 5
- Galactose metabolism: 5, 2
- Glycine, serine and threonine metabolism: 4, 3
- Starch and sucrose metabolism: 4, 4
- Tyrosine metabolism: 4, 1
- Steroid hormone biosynthesis: 4, 1
- Carbon fixation pathways in prokaryotes: 3, 4
- Fatty acid biosynthesis: 3, 3
- Cyanoamino acid metabolism: 3, 3
- Valine, leucine and isoleucine degradation: 3, 4
- Butanoate metabolism: 3, 3
- Selenocompound metabolism: 3, 2
- Other types of O-glycan biosynthesis: 3, 2
- Glycosylphosphatidylinositol(GPI)-anchor biosynthesis: 3, 4
- alpha-Linolenic acid metabolism: 3, 1
- Pentose and glucuronate interconversions: 2, 2
- Glyoxylate and dicarboxylate metabolism: 2, 2
- Betalain biosynthesis: 2, 1
- Isoquinoline alkaloid biosynthesis: 2, 1
- Sphingolipid metabolism: 2, 3
- Propanoate metabolism: 2, 1
- Porphyrin and chlorophyll metabolism: 2, 2
- Glycerolipid metabolism: 2, 1
- Reactions with no subsystem: 2, 2
- Synthesis and degradation of ketone bodies: 1, 1
- Alanine, aspartate and glutamate metabolism: 1, 1
- Phosphonate and phosphinate metabolism: 1, 1
- Arachidonic acid metabolism: 1, 1
- N-Glycan biosynthesis: 1, 1
- Pantothenate and CoA biosynthesis: 1, 1
- Biosynthesis of ansamycins: 1, 1

Biomass reaction BIOMASS_REACTION: glycine + L-tyrosine zwitterion + L-aspartate(1-) + L-lysinium(1+) + L-threonine zwitterion + L-isoleucine zwitterion + L-leucine zwitterion + L-valine zwitterion + L-argininium(1+) + L-asparagine zwitterion + glutamate(1-) + L-glutamine zwitterion + L-proline + L-histidine zwitterion + L-alanine zwitterion + L-serine + L-cysteine zwitterion + L-methionine zwitterion + L-phenylalanine + L-tryptophan zwitterion + AMP + GMP(3-) + CMP + UMP(2-) + dAMP + dGMP(2-) + dCMP(2-) + dTMP + glycogen + ATP => ADP + phosphate + biomass